Urea degradation in Sphingobacterium nematocida

Class: Nitrogen metabolism. Proteins placed by automatic annotation (unreviewed entries).

Sub-pathway: CO(2) and NH(3) from urea (urease route)
Step 1 of 1: urease (EC 3.5.1.5). Genes: SAMN05660841_03889 (A0A1T5GA19), ureC (SAMN05660841_03888, A0A1T5GA78)
  urea + 2 H2O + H(+) = hydrogencarbonate + 2 NH4(+) [RHEA:20557]
